# Histidine metabolism - Flavobacterium gilvum
KEGG pathway fgl00340
Organism: Flavobacterium gilvum (Prokaryotes > Bacteria > Bacteroidota > Flavobacterium)
Genes are placed on KEGG's reference pathway by orthology. The organism may not use every step.
Class: Metabolism > Amino acid metabolism

Histidine biosynthesis, PRPP => histidine (module M00026, complete in this genome)
Step 1: 5-Phospho-alpha-D-ribose 1-diphosphate <=> 1-(5-Phospho-D-ribosyl)-ATP. 1-(5-Phospho-D-ribosyl)-ATP + Diphosphate <=> ATP + 5-Phospho-alpha-D-ribose 1-diphosphate (R01071, EC 2.4.2.17). Catalysed by ATP phosphoribosyltransferase: EM308_11800.
Step 2: 1-(5-Phospho-D-ribosyl)-ATP => Phosphoribosyl-AMP. 1-(5-Phospho-D-ribosyl)-ATP + H2O <=> Phosphoribosyl-AMP + Diphosphate (R04035, EC 3.6.1.31). Catalysed by phosphoribosyl-AMP cyclohydrolase / phosphoribosyl-ATP pyrophosphohydrolase: EM308_11765.
Step 3: Phosphoribosyl-AMP => 5-(5-Phospho-D-ribosylaminoformimino)-1-(5-phosphoribosyl)-imidazole-4-carboxamide. Phosphoribosyl-AMP + H2O <=> 5-(5-Phospho-D-ribosylaminoformimino)-1-(5-phosphoribosyl)-imidazole-4-carboxamide (R04037, EC 3.5.4.19). Catalysed by phosphoribosyl-AMP cyclohydrolase / phosphoribosyl-ATP pyrophosphohydrolase: EM308_11765.
Step 4: 5-(5-Phospho-D-ribosylaminoformimino)-1-(5-phosphoribosyl)-imidazole-4-carboxamide <=> N-(5'-Phospho-D-1'-ribulosylformimino)-5-amino-1-(5''-phospho-D-ribosyl)-4-imidazolecarboxamide (R04640, EC 5.3.1.16). Catalysed by phosphoribosylformimino-5-aminoimidazole carboxamide ribotide isomerase: EM308_11775.
Step 5: N-(5'-Phospho-D-1'-ribulosylformimino)-5-amino-1-(5''-phospho-D-ribosyl)-4-imidazolecarboxamide => D-erythro-1-(Imidazol-4-yl)glycerol 3-phosphate. N-(5'-Phospho-D-1'-ribulosylformimino)-5-amino-1-(5''-phospho-D-ribosyl)-4-imidazolecarboxamide + L-Glutamine <=> D-erythro-1-(Imidazol-4-yl)glycerol 3-phosphate + 1-(5'-Phosphoribosyl)-5-amino-4-imidazolecarboxamide + L-Glutamate (R04558, EC 4.3.2.10). Catalysed by imidazole glycerol-phosphate synthase subunit HisF: EM308_11770; imidazole glycerol-phosphate synthase subunit HisH: EM308_11780.
Step 6: D-erythro-1-(Imidazol-4-yl)glycerol 3-phosphate => 3-(Imidazol-4-yl)-2-oxopropyl phosphate. D-erythro-1-(Imidazol-4-yl)glycerol 3-phosphate <=> 3-(Imidazol-4-yl)-2-oxopropyl phosphate + H2O (R03457, EC 4.2.1.19). Catalysed by imidazoleglycerol-phosphate dehydratase / histidinol-phosphatase: EM308_11785.
Step 7: 3-(Imidazol-4-yl)-2-oxopropyl phosphate <=> L-Histidinol phosphate. L-Histidinol phosphate + 2-Oxoglutarate <=> 3-(Imidazol-4-yl)-2-oxopropyl phosphate + L-Glutamate (R03243, EC 2.6.1.9). Catalysed by histidinol-phosphate aminotransferase: EM308_11085, EM308_11790.
Step 8: L-Histidinol phosphate => L-Histidinol. L-Histidinol phosphate + H2O <=> L-Histidinol + Orthophosphate (R03013, EC 3.1.3.15). Catalysed by imidazoleglycerol-phosphate dehydratase / histidinol-phosphatase: EM308_11785.
Step 9: L-Histidinol => L-Histidinal. L-Histidinol + NAD+ <=> L-Histidinal + NADH + H+ (R03012, EC 1.1.1.23). Catalysed by histidinol dehydrogenase: EM308_11795.
Step 10: L-Histidinal => L-Histidine. L-Histidinal + H2O + NAD+ <=> L-Histidine + NADH + H+ (R01163, EC 1.1.1.23). Catalysed by histidinol dehydrogenase: EM308_11795.

Histidine degradation, histidine => N-formiminoglutamate => glutamate (module M00045, complete in this genome)
Step 1: L-Histidine => Urocanate. L-Histidine <=> Urocanate + Ammonia (R01168, EC 4.3.1.3). Catalysed by histidine ammonia-lyase: EM308_14790.
Step 2: Urocanate => 4-Imidazolone-5-propanoate. 4-Imidazolone-5-propanoate <=> Urocanate + H2O (R02914, EC 4.2.1.49). Catalysed by urocanate hydratase: EM308_07665.
Step 3: 4-Imidazolone-5-propanoate => N-Formimino-L-glutamate. 4-Imidazolone-5-propanoate + H2O <=> N-Formimino-L-glutamate (R02288, EC 3.5.2.7). Catalysed by imidazolonepropionase: EM308_14375.
Step 4: N-Formimino-L-glutamate => N-Formyl-L-glutamate. Reaction R02286. No gene is listed for this step.
Step 5: N-Formyl-L-glutamate => L-Glutamate. Reaction R00525. No gene is listed for this step.
- Alternative to steps 4-5: N-Formimino-L-glutamate => L-Glutamate. N-Formimino-L-glutamate + H2O <=> L-Glutamate + Formamide (R02285, EC 3.5.3.8). Catalysed by formiminoglutamase: EM308_14385.

Further reactions
- Imidazole-4-acetaldehyde => Imidazole-4-acetate. Imidazole-4-acetaldehyde + NAD+ + H2O <=> Imidazole-4-acetate + NADH + H+ (R04065, EC 1.2.1.3). Catalysed by aldehyde dehydrogenase (NAD+): EM308_13980.

Modules complete in this genome
- Histidine biosynthesis, PRPP => histidine (M00026)
- Histidine degradation, histidine => N-formiminoglutamate => glutamate (M00045)
